EMBL GEMs Aliicoccus persicus IBRC M10081: Transport
Organism: Aliicoccus persicus IBRC M10081
64 reactions and 52 genes.
The model file names no subsystems; reactions are grouped by the subsystem or pathway that their identifiers have in BiGG, VMH, KEGG or MetaCyc, so a group may be only a fragment of its pathway.

1. 3  AMP transport inout via proton symport
   3'-AMP [extracellular space] + H+ [extracellular space] <-> H+ [cytosol] + 3'-AMP [cytosol]

2. 3  CMP transport in via proton symport
   3'-cmp [extracellular space] + H+ [extracellular space] <-> H+ [cytosol] + 3'-cmp [cytosol]

3. Guanosine 3  phsophate transport inout via proton symport
   3'-GMP [extracellular space] + H+ [extracellular space] <-> H+ [cytosol] + 3'-GMP [cytosol]

4. 3  UMP transport in via proton symport
   3'-UMP [extracellular space] + H+ [extracellular space] <-> H+ [cytosol] + 3'-UMP [cytosol]

5. L asparagine reversible transport via proton symport
   L-Asparagine [extracellular space] + H+ [extracellular space] <-> L-Asparagine [cytosol] + H+ [cytosol]

6. R R  butanediol transport
   R R 2 3 Butanediol [cytosol] <-> R R 2 3 Butanediol [extracellular space]

7. Calcium transport inout via proton antiporter
   Calcium [cytosol] + H+ [extracellular space] <-> H+ [cytosol] + Calcium [extracellular space]

8. Cadmium transport out via ABC system, EC 3.6.3.46
   ATP [cytosol] + Cadmium [cytosol] + H2O [cytosol] -> ADP [cytosol] + H+ [cytosol] + Phosphate [cytosol] + Cadmium [extracellular space]
   Genes: WP_091475646.1 or WP_091475861.1

9. Choline transport via ABC system
   ATP [cytosol] + H2O [cytosol] + Choline [extracellular space] -> ADP [cytosol] + Choline [cytosol] + H+ [cytosol] + Phosphate [cytosol]
   Genes: WP_091474399.1 and WP_091474401.1

10. Chloride transport via proton antiport (2:1) (periplasm)
   H+ [cytosol] + 2 Chloride [extracellular space] <-> 2 Chloride [cytosol] + H+ [extracellular space]

11. Cobalt transport via ABC system
   ATP [cytosol] + H2O [cytosol] + Co2+ [extracellular space] -> ADP [cytosol] + Co2+ [cytosol] + H+ [cytosol] + Phosphate [cytosol]
   Genes: (WP_091473039.1 and WP_091473042.1) or (WP_091474562.1 and WP_091474563.1 and WP_091474565.1)

12. COAt
   Coenzyme A [extracellular space] <-> Coenzyme A [cytosol]

13. L-carnitine transport via ABC system
   ATP [cytosol] + H2O [cytosol] + L-Carnitine [extracellular space] -> ADP [cytosol] + L-Carnitine [cytosol] + H+ [cytosol] + Phosphate [cytosol]
   Genes: WP_091474399.1 and WP_091474401.1

14. Copper export via ATPase, EC 3.6.3.4
   ATP [cytosol] + Cu2+ [cytosol] + H2O [cytosol] -> ADP [cytosol] + H+ [cytosol] + Phosphate [cytosol] + Cu2+ [extracellular space]
   Genes: WP_091475351.1 or WP_091476513.1 or WP_091476517.1

15. L cystine transport via ABC system
   ATP [cytosol] + H2O [cytosol] + L-Cystathionine [extracellular space] -> ADP [cytosol] + L-Cystathionine [cytosol] + H+ [cytosol] + Phosphate [cytosol]

16. D-alanine transport via proton symport
   D-Alanine [extracellular space] + H+ [extracellular space] <-> D-Alanine [cytosol] + H+ [cytosol]
   Genes: WP_091475514.1

17. Dodecanoate transport via proton symport
   Dodecanoate (n-C12:0) [periplasm] + H+ [periplasm] -> Dodecanoate (n-C12:0) [cytosol] + H+ [cytosol]

18. D-serine transport via proton symport
   H+ [extracellular space] + D-Serine [extracellular space] <-> H+ [cytosol] + D-Serine [cytosol]
   Genes: WP_091475514.1

19. Fructose 6 phosphate transport via phosphate antiport
   2 Phosphate [cytosol] + D-Fructose 6-phosphate [extracellular space] -> D-Fructose 6-phosphate [cytosol] + 2 Phosphate [extracellular space]

20. Iron (II) transport via ABC system
   ATP [cytosol] + H2O [cytosol] + Fe2+ [extracellular space] -> ADP [cytosol] + Fe2+ [cytosol] + H+ [cytosol] + Phosphate [cytosol]
   Genes: WP_091472912.1 or WP_091473646.1

21. Formate transport in via proton symport
   Formate [extracellular space] + H+ [extracellular space] -> Formate [cytosol] + H+ [cytosol]
   Genes: WP_091476579.1

22. Galactitol transport via PEP:Pyr PTS
   Phosphoenolpyruvate [cytosol] + Galactitol [extracellular space] -> Galactitol 1-phosphate [cytosol] + Pyruvate [cytosol]

23. L-glutamine transport via ABC system, EC 3.6.3.21
   ATP [cytosol] + H2O [cytosol] + L-Glutamine [extracellular space] -> ADP [cytosol] + L-Glutamine [cytosol] + H+ [cytosol] + Phosphate [cytosol]
   Genes: WP_091474993.1 and WP_091475144.1 and WP_091475147.1

24. L-glutamate transport via ABC system, EC 3.6.3.21
   ATP [cytosol] + H2O [cytosol] + L-Glutamate [extracellular space] -> ADP [cytosol] + L-Glutamate [cytosol] + H+ [cytosol] + Phosphate [cytosol]
   Genes: WP_091474993.1 and WP_091475144.1

25. L glutamate transport via proton symport  reversible
   L-Glutamate [extracellular space] + H+ [extracellular space] <-> L-Glutamate [cytosol] + H+ [cytosol]
   Genes: WP_091474300.1

26. Na+/glutamate symport
   L-Glutamate [extracellular space] + Sodium [extracellular space] -> L-Glutamate [cytosol] + Sodium [cytosol]
   Genes: WP_091474300.1

27. Glycine betaine transport via ABC system
   ATP [cytosol] + H2O [cytosol] + Glycine betaine [extracellular space] -> ADP [cytosol] + Glycine betaine [cytosol] + H+ [cytosol] + Phosphate [cytosol]
   Genes: WP_091474399.1 and WP_091474401.1

28. Glycine betaine transport via proton symport, reversible
   Glycine betaine [extracellular space] + H+ [extracellular space] <-> Glycine betaine [cytosol] + H+ [cytosol]
   Genes: WP_091475367.1

29. Sn-Glycerol 3-phosphate transport via ABC system, EC 3.6.3.20
   ATP [cytosol] + H2O [cytosol] + Glycerol 3-phosphate [extracellular space] -> ADP [cytosol] + Glycerol 3-phosphate [cytosol] + H+ [cytosol] + Phosphate [cytosol]
   Genes: WP_091476257.1 and WP_091476259.1 and WP_091476264.1 and WP_091476272.1

30. Hexadecanoate transport via proton symport
   H+ [periplasm] + Hexadecanoate (n-C16:0) [periplasm] -> H+ [cytosol] + Hexadecanoate (n-C16:0) [cytosol]

31. L histidine reversible transport via proton symport
   H+ [extracellular space] + L-Histidine [extracellular space] <-> H+ [cytosol] + L-Histidine [cytosol]

32. Indoleacetaldehyde transport  extracellular
   Indole 3 acetaldehyde [cytosol] <-> Indole 3 acetaldehyde [extracellular space]

33. L isoleucine reversible transport via proton symport
   H+ [extracellular space] + L-Isoleucine [extracellular space] <-> H+ [cytosol] + L-Isoleucine [cytosol]
   Genes: WP_091473227.1 or (WP_091474243.1 and WP_091474245.1)

34. Inositol transport in via proton symport
   H+ [extracellular space] + Myo-Inositol [extracellular space] <-> H+ [cytosol] + Myo-Inositol [cytosol]

35. L leucine reversible transport via proton symport
   H+ [extracellular space] + L-Leucine [extracellular space] <-> H+ [cytosol] + L-Leucine [cytosol]
   Genes: WP_091473227.1 or (WP_091474243.1 and WP_091474245.1)

36. Malate HNa lactate antiporter
   L-Lactate [cytosol] + Sodium [cytosol] + 2 H+ [extracellular space] + L-Malate [extracellular space] -> 2 H+ [cytosol] + L-Malate [cytosol] + L-Lactate [extracellular space] + Sodium [extracellular space]
   Genes: WP_091474886.1

37. Maltose transport via ABC system, EC 3.6.3.19
   ATP [cytosol] + H2O [cytosol] + Maltose [extracellular space] -> ADP [cytosol] + H+ [cytosol] + Maltose [cytosol] + Phosphate [cytosol]
   Genes: WP_091476257.1 and WP_091476259.1 and WP_091476264.1 and WP_091476272.1

38. Maltotriose transport via ABC system, EC 3.6.3
   ATP [cytosol] + H2O [cytosol] + Maltotriose [extracellular space] -> ADP [cytosol] + H+ [cytosol] + Maltotriose [cytosol] + Phosphate [cytosol]

39. MAN1P transport inout via proton symport
   H+ [extracellular space] + D-Mannose 1-phosphate [extracellular space] <-> H+ [cytosol] + D-Mannose 1-phosphate [cytosol]

40. MAN6P transport inout via proton symport
   H+ [extracellular space] + D-Mannose 6-phosphate [extracellular space] <-> H+ [cytosol] + D-Mannose 6-phosphate [cytosol]

41. L-methionine transport via ABC system
   ATP [cytosol] + H2O [cytosol] + L-Methionine [extracellular space] -> ADP [cytosol] + H+ [cytosol] + L-Methionine [cytosol] + Phosphate [cytosol]
   Genes: WP_091474863.1 and WP_091474864.1 and WP_091474866.1

42. L methionine S oxide transport via ABC system
   ATP [cytosol] + H2O [cytosol] + L Methionine S oxide [extracellular space] -> ADP [cytosol] + H+ [cytosol] + Phosphate [cytosol] + L Methionine S oxide [cytosol]
   Genes: WP_091474863.1 and WP_091474864.1 and WP_091474866.1

43. L methionine R oxide transport via ABC system
   ATP [cytosol] + H2O [cytosol] + L methionine R oxide [extracellular space] -> ADP [cytosol] + H+ [cytosol] + Phosphate [cytosol] + L methionine R oxide [cytosol]
   Genes: WP_091474863.1 and WP_091474864.1 and WP_091474866.1

44. Magnesium transport in/out via permease (no H+)
   Magnesium [extracellular space] -> Magnesium [cytosol]
   Genes: WP_091475041.1

45. Manganese transport via ABC system, EC 3.6.3.35
   ATP [cytosol] + H2O [cytosol] + Mn2+ [extracellular space] -> ADP [cytosol] + H+ [cytosol] + Mn2+ [cytosol] + Phosphate [cytosol]
   Genes: WP_091476145.1 or (WP_091473494.1 and WP_091473496.1) or (WP_091476152.1 and WP_091476155.1 and WP_091476158.1 and WP_091476348.1)

46. Manganese transport in via proton symport
   H+ [extracellular space] + Mn2+ [extracellular space] -> H+ [cytosol] + Mn2+ [cytosol]
   Genes: WP_091473972.1

47. Molybdate transport via ABC system, EC 3.6.3.29
   ATP [cytosol] + H2O [cytosol] + Molybdate [extracellular space] -> ADP [cytosol] + H+ [cytosol] + Molybdate [cytosol] + Phosphate [cytosol]

48. Methanesulfonate transport via ABC system
   ATP [cytosol] + H2O [cytosol] + Methanesulfonate [extracellular space] -> ADP [cytosol] + H+ [cytosol] + Methanesulfonate [cytosol] + Phosphate [cytosol]

49. Octadecanoate transport via proton symport
   H+ [periplasm] + Octadecanoate (n-C18:0) [periplasm] -> H+ [cytosol] + Octadecanoate (n-C18:0) [cytosol]

50. Octadecenoate transport via proton symport
   H+ [periplasm] + Octadecenoate (n-C18:1) [periplasm] -> H+ [cytosol] + Octadecenoate (n-C18:1) [cytosol]

51. Phosphate transport via ABC system, EC 3.6.3.27
   ATP [cytosol] + H2O [cytosol] + Phosphate [extracellular space] -> ADP [cytosol] + H+ [cytosol] + 2 Phosphate [cytosol]
   Genes: WP_091473477.1 and WP_091473478.1 and WP_091473480.1 and WP_091473482.1

52. L-proline transport via ABC system
   ATP [cytosol] + H2O [cytosol] + L-Proline [extracellular space] -> ADP [cytosol] + H+ [cytosol] + Phosphate [cytosol] + L-Proline [cytosol]
   Genes: WP_091474399.1 and WP_091474401.1

53. O Phospho L serine transport in via proton symport
   H+ [extracellular space] + O-Phospho-L-serine [extracellular space] <-> H+ [cytosol] + O-Phospho-L-serine [cytosol]

54. Raffinose transport in via proton symport
   H+ [extracellular space] + Raffinose [extracellular space] -> H+ [cytosol] + Raffinose [cytosol]

55. Riboflavin transport in via proton symport
   H+ [extracellular space] + Riboflavin [extracellular space] -> H+ [cytosol] + Riboflavin [cytosol]
   Genes: WP_091473352.1

56. Sulfate transport in via proton symport
   H+ [extracellular space] + Sulfate [extracellular space] -> H+ [cytosol] + Sulfate [cytosol]
   Genes: WP_091476449.1

57. Spermidine transport via ABC system, EC 3.6.3.31
   ATP [cytosol] + H2O [cytosol] + Spermidine [extracellular space] -> ADP [cytosol] + H+ [cytosol] + Phosphate [cytosol] + Spermidine [cytosol]
   Genes: WP_091472619.1 and WP_091472621.1 and WP_091472623.1 and WP_091473970.1

58. Sulfur diffusion
   Sulfur [extracellular space] <-> Sulfur [cytosol]
   Genes: none (spontaneous)

59. L threonine reversible transport via proton symport
   H+ [extracellular space] + L-Threonine [extracellular space] <-> H+ [cytosol] + L-Threonine [cytosol]

60. L tryptophan reversible transport via proton symport
   H+ [extracellular space] + L-Tryptophan [extracellular space] <-> H+ [cytosol] + L-Tryptophan [cytosol]

61. Tetradecanoate transport via proton symport
   H+ [periplasm] + Tetradecanoate (n-C14:0) [periplasm] -> H+ [cytosol] + Tetradecanoate (n-C14:0) [cytosol]

62. Uracil transport in via proton symport
   H+ [extracellular space] + Uracil [extracellular space] -> H+ [cytosol] + Uracil [cytosol]
   Genes: WP_091472746.1

63. L valine reversible transport via proton symport
   H+ [extracellular space] + L-Valine [extracellular space] <-> H+ [cytosol] + L-Valine [cytosol]
   Genes: WP_091473227.1 or (WP_091474243.1 and WP_091474245.1)

64. Zinc transport via ABC system, EC 3.6.3.5
   ATP [cytosol] + H2O [cytosol] + Zinc [extracellular space] -> ADP [cytosol] + H+ [cytosol] + Phosphate [cytosol] + Zinc [cytosol]
   Genes: WP_091476145.1 or (WP_091473494.1 and WP_091473496.1)